# Aminoacyl-tRNA biosynthesis - Acinetobacter chinensis
KEGG pathway achi00970
Organism: Acinetobacter chinensis (Prokaryotes > Bacteria > other Gammaproteobacteria > Acinetobacter)
Genes are placed on KEGG's reference pathway by orthology. The organism may not use every step.
Class: Genetic Information Processing > Translation

Reactions:
L-Tyrosine => L-Tyrosyl-tRNA(Tyr). ATP + L-Tyrosine + tRNA(Tyr) <=> AMP + Diphosphate + L-Tyrosyl-tRNA(Tyr) (R02918, EC 6.1.1.1). Catalysed by tyrosyl-tRNA synthetase: CDG60_00810.
L-Alanine => L-Alanyl-tRNA. ATP + L-Alanine + tRNA(Ala) <=> AMP + Diphosphate + L-Alanyl-tRNA (R03038, EC 6.1.1.7). Catalysed by alanyl-tRNA synthetase: CDG60_11045.
L-Arginine => L-Arginyl-tRNA(Arg). ATP + L-Arginine + tRNA(Arg) <=> AMP + Diphosphate + L-Arginyl-tRNA(Arg) (R03646, EC 6.1.1.19). Catalysed by arginyl-tRNA synthetase: CDG60_01475.
L-Asparaginyl-tRNA(Asn) => L-Aspartyl-tRNA(Asn). L-Asparaginyl-tRNA(Asn) + L-Glutamate + Orthophosphate + ADP <=> L-Aspartyl-tRNA(Asn) + L-Glutamine + ATP + H2O (R04212, EC 6.3.5.6). Catalysed by aspartyl-tRNA(Asn)/glutamyl-tRNA(Gln) amidotransferase subunit A: gatA (CDG60_14035); aspartyl-tRNA(Asn)/glutamyl-tRNA(Gln) amidotransferase subunit B: gatB (CDG60_14040); aspartyl-tRNA(Asn)/glutamyl-tRNA(Gln) amidotransferase subunit C: gatC (CDG60_14030).
L-Cysteine => L-Cysteinyl-tRNA(Cys). ATP + L-Cysteine + tRNA(Cys) <=> AMP + Diphosphate + L-Cysteinyl-tRNA(Cys) (R03650, EC 6.1.1.16). Catalysed by cysteinyl-tRNA synthetase: CDG60_01235, CDG60_11435.
L-Glutamine => Glutaminyl-tRNA. ATP + L-Glutamine + tRNA(Gln) <=> AMP + Diphosphate + Glutaminyl-tRNA (R03652, EC 6.1.1.18). Catalysed by glutaminyl-tRNA synthetase: CDG60_07975.
Glutaminyl-tRNA => L-Glutamyl-tRNA(Gln). Glutaminyl-tRNA + L-Glutamate + Orthophosphate + ADP <=> L-Glutamyl-tRNA(Gln) + L-Glutamine + ATP + H2O (R03905, EC 6.3.5.7). Catalysed by aspartyl-tRNA(Asn)/glutamyl-tRNA(Gln) amidotransferase subunit A: gatA; aspartyl-tRNA(Asn)/glutamyl-tRNA(Gln) amidotransferase subunit B: gatB; aspartyl-tRNA(Asn)/glutamyl-tRNA(Gln) amidotransferase subunit C: gatC.
Glycine => Glycyl-tRNA(Gly). ATP + Glycine + tRNA(Gly) <=> AMP + Diphosphate + Glycyl-tRNA(Gly) (R03654, EC 6.1.1.14). Catalysed by glycyl-tRNA synthetase alpha chain: glyQ (CDG60_02880); glycyl-tRNA synthetase beta chain: CDG60_02875.
L-Histidine => L-Histidyl-tRNA(His). ATP + L-Histidine + tRNA(His) <=> AMP + Diphosphate + L-Histidyl-tRNA(His) (R03655, EC 6.1.1.21). Catalysed by histidyl-tRNA synthetase: CDG60_15145.
L-Isoleucine => L-Isoleucyl-tRNA(Ile). ATP + L-Isoleucine + tRNA(Ile) <=> AMP + Diphosphate + L-Isoleucyl-tRNA(Ile) (R03656, EC 6.1.1.5). Catalysed by isoleucyl-tRNA synthetase: CDG60_00910.
L-Leucine => L-Leucyl-tRNA. ATP + L-Leucine + tRNA(Leu) <=> AMP + Diphosphate + L-Leucyl-tRNA (R03657, EC 6.1.1.4). Catalysed by leucyl-tRNA synthetase: CDG60_15230.
L-Lysine => L-Lysyl-tRNA. ATP + L-Lysine + tRNA(Lys) <=> AMP + Diphosphate + L-Lysyl-tRNA (R03658, EC 6.1.1.6). Catalysed by lysyl-tRNA synthetase, class II: lysS (CDG60_13180).
L-Methionine => L-Methionyl-tRNA. ATP + L-Methionine + tRNA(Met) <=> AMP + Diphosphate + L-Methionyl-tRNA (R03659, EC 6.1.1.10). Catalysed by methionyl-tRNA synthetase: CDG60_13735.
L-Methionyl-tRNA + 10-Formyltetrahydrofolate <=> Tetrahydrofolate + N-Formylmethionyl-tRNA (R03940, EC 2.1.2.9). Catalysed by methionyl-tRNA formyltransferase: CDG60_17845.
L-Phenylalanine => L-Phenylalanyl-tRNA(Phe). ATP + L-Phenylalanine + tRNA(Phe) <=> AMP + Diphosphate + L-Phenylalanyl-tRNA(Phe) (R03660, EC 6.1.1.20). Catalysed by phenylalanyl-tRNA synthetase alpha chain: CDG60_14980; phenylalanyl-tRNA synthetase beta chain: CDG60_14975.
L-Proline => L-Prolyl-tRNA(Pro). ATP + L-Proline + tRNA(Pro) <=> AMP + Diphosphate + L-Prolyl-tRNA(Pro) (R03661, EC 6.1.1.15). Catalysed by prolyl-tRNA synthetase: CDG60_13660.
L-Serine => L-Seryl-tRNA(Ser). ATP + L-Serine + tRNA(Ser) <=> AMP + Diphosphate + L-Seryl-tRNA(Ser) (R03662, EC 6.1.1.11). Catalysed by seryl-tRNA synthetase: CDG60_05295.
L-Threonine => L-Threonyl-tRNA(Thr). ATP + L-Threonine + tRNA(Thr) <=> AMP + Diphosphate + L-Threonyl-tRNA(Thr) (R03663, EC 6.1.1.3). Catalysed by threonyl-tRNA synthetase: CDG60_01205, CDG60_15050.
L-Tryptophan => L-Tryptophanyl-tRNA(Trp). ATP + L-Tryptophan + tRNA(Trp) <=> AMP + Diphosphate + L-Tryptophanyl-tRNA(Trp) (R03664, EC 6.1.1.2). Catalysed by tryptophanyl-tRNA synthetase: trpS (CDG60_05635).
L-Valine => L-Valyl-tRNA(Val). ATP + L-Valine + tRNA(Val) <=> AMP + Diphosphate + L-Valyl-tRNA(Val) (R03665, EC 6.1.1.9). Catalysed by valyl-tRNA synthetase: CDG60_05210.
L-Aspartate => L-Aspartyl-tRNA(Asp). tRNA(Asp) + L-Aspartate + ATP <=> L-Aspartyl-tRNA(Asp) + Diphosphate + AMP (R05577, EC 6.1.1.12). Catalysed by aspartyl-tRNA synthetase: CDG60_03850.
L-Glutamate => L-Glutamyl-tRNA(Glu). tRNA(Glu) + L-Glutamate + ATP <=> L-Glutamyl-tRNA(Glu) + Diphosphate + AMP (R05578, EC 6.1.1.17). Catalysed by glutamyl-tRNA synthetase: CDG60_16835.
L-Serine => L-Seryl-tRNA(Sec). ATP + L-Serine + tRNA(Sec) <=> AMP + Diphosphate + L-Seryl-tRNA(Sec) (R08218, EC 6.1.1.11). Catalysed by seryl-tRNA synthetase: CDG60_05295.

Other genes on the map:
CDG60_00860: tRNA-Ala [K14218]
CDG60_01725: tRNA-Ala [K14218]
CDG60_04130: tRNA-Ala [K14218]
CDG60_09890: tRNA-Ala [K14218]
CDG60_14845: tRNA-Ala [K14218]
CDG60_15425: tRNA-Ala [K14218]
CDG60_16840: tRNA-Ala [K14218]
CDG60_17905: tRNA-Ala [K14218]
CDG60_04085: tRNA-Arg [K14219]
CDG60_12410: tRNA-Arg [K14219]
CDG60_13905: tRNA-Arg [K14219]
CDG60_15755: tRNA-Arg [K14219]
CDG60_15760: tRNA-Arg [K14219]
CDG60_15765: tRNA-Arg [K14219]
CDG60_06965: tRNA-Asn [K14220]
CDG60_12850: tRNA-Asn [K14220]
CDG60_12855: tRNA-Asn [K14220]
CDG60_12860: tRNA-Asn [K14220]
CDG60_13555: tRNA-Asp [K14221]
CDG60_13565: tRNA-Asp [K14221]
CDG60_13575: tRNA-Asp [K14221]
CDG60_13580: tRNA-Asp [K14221]
CDG60_05815: tRNA-Cys [K14222]
CDG60_05420: tRNA-Gln [K14223]
CDG60_05425: tRNA-Gln [K14223]
CDG60_05430: tRNA-Gln [K14223]
CDG60_05435: tRNA-Gln [K14223]
CDG60_06200: tRNA-Glu [K14224]
CDG60_06205: tRNA-Glu [K14224]
CDG60_06215: tRNA-Glu [K14224]
CDG60_06230: tRNA-Glu [K14224]
CDG60_16845: tRNA-Glu [K14224]
CDG60_01370: tRNA-Gly [K14225]
CDG60_01375: tRNA-Gly [K14225]
CDG60_02210: tRNA-Gly [K14225]
CDG60_11440: tRNA-Gly [K14225]
CDG60_04090: tRNA-His [K14226]
CDG60_00855: tRNA-Ile [K14227]
CDG60_01720: tRNA-Ile [K14227]
CDG60_04125: tRNA-Ile [K14227]
CDG60_09895: tRNA-Ile [K14227]
CDG60_14850: tRNA-Ile [K14227]
CDG60_15430: tRNA-Ile [K14227]
CDG60_17910: tRNA-Ile [K14227]
CDG60_02515: tRNA-Leu [K14228]
CDG60_03745: tRNA-Leu [K14228]
CDG60_05790: tRNA-Leu [K14228]
CDG60_05810: tRNA-Leu [K14228]
CDG60_07870: tRNA-Leu [K14228]
CDG60_07880: tRNA-Leu [K14228]
CDG60_07885: tRNA-Leu [K14228]
CDG60_07890: tRNA-Leu [K14228]
CDG60_02910: tRNA-Lys [K14229]
CDG60_02915: tRNA-Lys [K14229]
CDG60_02920: tRNA-Lys [K14229]
CDG60_02925: tRNA-Lys [K14229]
CDG60_02520: tRNA-Met [K14230]
CDG60_02525: tRNA-Met [K14230]
CDG60_02530: tRNA-Met [K14230]
CDG60_05520: tRNA-Met [K14230]
CDG60_05535: tRNA-Met [K14230]
CDG60_08595: tRNA-Met [K14230]
CDG60_09755: tRNA-Met [K14230]
CDG60_10705: tRNA-Met [K14230]
CDG60_16955: tRNA-Phe [K14231]
CDG60_16960: tRNA-Phe [K14231]
CDG60_04080: tRNA-Pro [K14232]
CDG60_04095: tRNA-Pro [K14232]
CDG60_06305: tRNA-Ser [K14233]
CDG60_13135: tRNA-Ser [K14233]
CDG60_15770: tRNA-Ser [K14233]
CDG60_17045: tRNA-Ser [K14233]
CDG60_02200: tRNA-Thr [K14234]
CDG60_02215: tRNA-Thr [K14234]
CDG60_17055: tRNA-Thr [K14234]
CDG60_02225: tRNA-Trp [K14235]
CDG60_07875: tRNA-Trp [K14235]
CDG60_02205: tRNA-Tyr [K14236]
CDG60_07295: tRNA-Val [K14237]
CDG60_13550: tRNA-Val [K14237]
CDG60_13560: tRNA-Val [K14237]
CDG60_13570: tRNA-Val [K14237]
CDG60_13585: tRNA-Val [K14237]
